Cellular respiration > oxidative phosphorylation > NADH dehydrogenase complex > non-core modules > component NDUFS4/18kDa
Solanum lycopersicum, MapMan bin assignment (MapMan store resource 539)

Identifier: 2.4.1.4.3
Parent bin: Cellular respiration > oxidative phosphorylation > NADH dehydrogenase complex > non-core modules

Genes assigned to this bin (2):
- LOC101264166 (NADH dehydrogenase [ubiquinone] iron-sulfur protein 4, mitochondrial)
- Solyc04g077755
